Organism: Neobacillus cucumis. Proteins placed by automatic annotation (unreviewed entries).

Sub-pathway: (S)-malate from fumarate
Step 1 of 1: fumarate hydratase (EC 4.2.1.2). Genes: fumC (CVD27_17745, A0A2N5HBZ3)
  (S)-malate = fumarate + H2O [RHEA:12460]

Sub-pathway: oxaloacetate from (S)-malate (quinone route)
Step 1 of 1: malate dehydrogenase (quinone) (EC 1.1.5.4). Genes: mqo (CVD27_05335, A0A2N5HNJ6)
  (S)-malate + a quinone = a quinol + oxaloacetate [RHEA:46012]

Sub-pathway: isocitrate from oxaloacetate
Step 1 of 2: citrate synthase (unknown stereospecificity) (EC 2.3.3.16); citrate (Si)-synthase (EC 2.3.3.1). Genes: CVD27_18670 (A0A2N5HAM0)
  oxaloacetate + acetyl-CoA + H2O = citrate + CoA + H(+) [RHEA:16845]
Step 2 of 2: aconitate hydratase (EC 4.2.1.3). Genes: acnA (CVD27_01255, A0A2N5HVE7)
  citrate = D-threo-isocitrate [RHEA:10336]

Sub-pathway: succinate from succinyl-CoA (ligase route)
Step 1 of 1: succinate--CoA ligase (ADP-forming) (EC 6.2.1.5); succinate--CoA ligase (GDP-forming) (EC 6.2.1.4). Genes: sucD (CVD27_08310, A0A2N5HLX9), sucC (CVD27_08305, A0A2N5HM00)
  succinate + ATP + CoA = succinyl-CoA + ADP + phosphate [RHEA:17661]
  GTP + succinate + CoA = succinyl-CoA + GDP + phosphate [RHEA:22120]

Pathway: tricarboxylic acid cycle (carbohydrate metabolism) in Neobacillus cucumis.
